A KEGG organism pathway
Organism: Chondromyces crocatus (Prokaryotes > Bacteria > Myxococcota > Chondromyces)
Genes are placed on KEGG's reference pathway by orthology. The organism may not use every step.

[Reaction sequence 1]
(1) Dimethylallyl diphosphate + Isopentenyl diphosphate => Geranyl diphosphate. Dimethylallyl diphosphate + Isopentenyl diphosphate <=> Diphosphate + Geranyl diphosphate (R01658, EC 2.5.1.1). Catalysed by geranylgeranyl diphosphate synthase, type I: CMC5_019750, CMC5_019760, ispA (CMC5_040800); geranylgeranyl diphosphate synthase, type II: CMC5_014500.
(2) Geranyl diphosphate + Isopentenyl diphosphate => trans,trans-Farnesyl diphosphate. Geranyl diphosphate + Isopentenyl diphosphate <=> Diphosphate + trans,trans-Farnesyl diphosphate (R02003, EC 2.5.1.10). Catalysed by geranylgeranyl diphosphate synthase, type I: CMC5_019750, CMC5_019760, ispA; geranylgeranyl diphosphate synthase, type II: CMC5_014500.
(3) trans,trans-Farnesyl diphosphate + Isopentenyl diphosphate => Geranylgeranyl diphosphate. trans,trans-Farnesyl diphosphate + Isopentenyl diphosphate <=> Diphosphate + Geranylgeranyl diphosphate (R02061, EC 2.5.1.29). Catalysed by geranylgeranyl diphosphate synthase, type I: CMC5_019750, CMC5_019760, ispA; geranylgeranyl diphosphate synthase, type II: CMC5_014500.

[Reaction sequence 2 (genes listed for only part of it)]
(1) Acetyl-CoA <=> Acetoacetyl-CoA. 2 Acetyl-CoA <=> CoA + Acetoacetyl-CoA (R00238, EC 2.3.1.9). Catalysed by acetyl-CoA C-acetyltransferase: atoB (CMC5_053370), atoB (CMC5_036180), atoB (CMC5_080140).
(2) Acetoacetyl-CoA + Acetyl-CoA => (S)-3-Hydroxy-3-methylglutaryl-CoA. (S)-3-Hydroxy-3-methylglutaryl-CoA + CoA <=> Acetyl-CoA + H2O + Acetoacetyl-CoA (R01978, EC 2.3.3.10). Catalysed by hydroxymethylglutaryl-CoA synthase: CMC5_030040.
(3) (S)-3-Hydroxy-3-methylglutaryl-CoA => (R)-Mevalonate. Reaction R02082. No gene is listed for this step.
(4) (R)-Mevalonate => (R)-5-Phosphomevalonate. ATP + (R)-Mevalonate <=> ADP + (R)-5-Phosphomevalonate (R02245, EC 2.7.1.36). Catalysed by mevalonate kinase: CMC5_040790.
(5) (R)-5-Phosphomevalonate => (R)-5-Diphosphomevalonate. ATP + (R)-5-Phosphomevalonate <=> ADP + (R)-5-Diphosphomevalonate (R03245, EC 2.7.4.2). Catalysed by phosphomevalonate kinase: mvaK2 (CMC5_040590).
(6) (R)-5-Diphosphomevalonate => Isopentenyl diphosphate. ATP + (R)-5-Diphosphomevalonate <=> ADP + Orthophosphate + Isopentenyl diphosphate + CO2 (R01121, EC 4.1.1.33). Catalysed by diphosphomevalonate decarboxylase: mvaD (CMC5_040780).
(7) Isopentenyl diphosphate <=> Dimethylallyl diphosphate (R01123, EC 5.3.3.2). Catalysed by isopentenyl-diphosphate Delta-isomerase: fni (CMC5_031470).

[Further reactions]
(S)-3-Hydroxy-3-methylglutaryl-CoA <=> (R)-Mevalonate. (R)-Mevalonate + CoA + 2 NAD+ <=> (S)-3-Hydroxy-3-methylglutaryl-CoA + 2 NADH + 2 H+ (R02081, EC 1.1.1.88). Catalysed by hydroxymethylglutaryl-CoA reductase: CMC5_040570.
trans,trans-Farnesyl diphosphate => di-trans,poly-cis-Undecaprenyl diphosphate. trans,trans-Farnesyl diphosphate + 8 Isopentenyl diphosphate <=> di-trans,poly-cis-Undecaprenyl diphosphate + 8 Diphosphate (R06447, EC 2.5.1.31). Catalysed by undecaprenyl diphosphate synthase: CMC5_025200, CMC5_061110.
trans,trans-Farnesyl diphosphate => all-trans-Octaprenyl diphosphate. trans,trans-Farnesyl diphosphate + 5 Isopentenyl diphosphate <=> all-trans-Octaprenyl diphosphate + 5 Diphosphate (R09248, EC 2.5.1.90). Catalysed by octaprenyl-diphosphate synthase: CMC5_043530.

Name of this pathway: Terpenoid backbone biosynthesis - Chondromyces crocatus
KEGG pathway ccro00900
Class: Metabolism > Metabolism of terpenoids and polyketides

[Modules complete in this genome]
C10-C20 isoprenoid biosynthesis, bacteria (M00364)
C10-C20 isoprenoid biosynthesis, archaea (M00365)
